A KEGG organism pathway
Organism: Actinacidiphila bryophytorum (Prokaryotes > Bacteria > Actinomycetota > Actinacidiphila)
Genes are placed on KEGG's reference pathway by orthology. The organism may not use every step.

## Reaction sequence 1
(1) Sulfate <=> Adenylyl sulfate. ATP + Sulfate <=> Diphosphate + Adenylyl sulfate (R00529, EC 2.7.7.4). Catalysed by sulfate adenylyltransferase subunit 1: NYE86_25010; sulfate adenylyltransferase subunit 2: cysD (NYE86_25005).
(2) Adenylyl sulfate => 3'-Phosphoadenylyl sulfate. ATP + Adenylyl sulfate <=> ADP + 3'-Phosphoadenylyl sulfate (R00509, EC 2.7.1.25). Catalysed by adenylylsulfate kinase: cysC (NYE86_25000).
(3) 3'-Phosphoadenylyl sulfate => Sulfite. Thioredoxin + 3'-Phosphoadenylyl sulfate <=> Thioredoxin disulfide + Sulfite + Adenosine 3',5'-bisphosphate (R02021, EC 1.8.4.8). Catalysed by phosphoadenosine phosphosulfate reductase: NYE86_24995.
(4) Sulfite <=> Hydrogen sulfide. Hydrogen sulfide + 3 NADP+ + 3 H2O <=> Sulfite + 3 NADPH + 3 H+ (R00858, EC 1.8.1.2). Catalysed by sulfite reductase (NADPH) flavoprotein alpha-component: NYE86_35135. Alternatively: Hydrogen sulfide + 6 Oxidized ferredoxin + 3 H2O <=> Sulfite + 6 Reduced ferredoxin + 6 H+ (R00859, EC 1.8.7.1). Catalysed by sulfite reductase (ferredoxin): NYE86_24985.

## Further reactions
* O-Succinyl-L-homoserine + Hydrogen sulfide => Succinate + L-Homocysteine. O-Succinyl-L-homoserine + Hydrogen sulfide <=> L-Homocysteine + Succinate (R01288, EC 2.5.1.48). Catalysed by cystathionine gamma-synthase: NYE86_30270.
* Thiosulfate => Sulfite. Thiosulfate + Cyanide ion <=> Sulfite + Thiocyanate (R01931, EC 2.8.1.1). Catalysed by thiosulfate/3-mercaptopyruvate sulfurtransferase: NYE86_25520, NYE86_33485.
* L-Methionine => S-Methyl-L-methionine. S-Adenosyl-L-methionine + L-Methionine <=> S-Adenosyl-L-homocysteine + S-Methyl-L-methionine (R00649, EC 2.1.1.12). Catalysed by methionine S-methyltransferase: NYE86_28325.
* Alkanesulfonate => Sulfite. Alkanesulfonate + Reduced FMN + Oxygen <=> Aldehyde + FMN + Sulfite + H2O (R07210, EC 1.14.14.5). Catalysed by FMN reductase: NYE86_04275; alkanesulfonate monooxygenase: NYE86_02995.
* Methanesulfonic acid => Sulfite. Methanesulfonic acid + Reduced FMN + Oxygen <=> FMN + Sulfite + H2O + Formaldehyde (R10206, EC 1.14.14.34, 1.14.14.5). Catalysed by FMN reductase: NYE86_04275; alkanesulfonate monooxygenase: NYE86_02995.

## Other genes on the map
* NYE86_14810: ABC transporter substrate-binding protein [K15553]
* NYE86_23570: ABC transporter substrate-binding protein [K15553]
* NYE86_25015: aliphatic sulfonate ABC transporter substrate-binding protein [K15553]
* NYE86_25665: ABC transporter substrate-binding protein [K15553]
* NYE86_14815: ABC transporter permease [K15554]
* NYE86_23575: ABC transporter permease [K15554]
* NYE86_25025: ABC transporter permease [K15554]
* NYE86_25670: ABC transporter permease [K15554]
* NYE86_14820: ABC transporter ATP-binding protein [K15555; EC 7.6.2.14]
* NYE86_23580: ABC transporter ATP-binding protein [K15555; EC 7.6.2.14]
* NYE86_25020: ABC transporter ATP-binding protein [K15555; EC 7.6.2.14]
* NYE86_25675: ABC transporter ATP-binding protein [K15555; EC 7.6.2.14]

This pathway is Sulfur metabolism - Actinacidiphila bryophytorum.
KEGG pathway abry00920
Class: Metabolism > Energy metabolism

Sulfur is an essential element for life and the metabolism of organic sulfur compounds plays an important role in the global sulfur cycle. Sulfur occurs in various oxidation states ranging from +6 in sulfate to -2 in sulfide (H2S). Sulfate reduction can occur in both an energy consuming assimilatory pathway and an energy producing dissimilatory pathway. The assimilatory pathway, which is found in a wide range of organisms, produces reduced sulfur compounds for the biosynthesis of S-containing amino acids and does not lead to direct excretion of sulfide. In the dissimilatory pathway, which is restricted to obligatory anaerobic bacterial and archaeal lineages, sulfate (or sulfur) is the terminal electron acceptor of the respiratory chain producing large quantities of inorganic sulfide. Both pathways start from the activation of sulfate by reaction with ATP to form adenylyl sulfate (APS). In the assimilatory pathway APS is converted to 3'-phosphoadenylyl sulfate (PAPS) and then reduced to sulfite, and sulfite is further reduced to sulfide by the assimilatory sulfite reductase. In the dissimilatory pathway APS is directly reduced to sulfite, and sulfite is further reduced to sulfide by the dissimilatory sulfite reductase. The capacity for oxidation of sulfur is quite widespread among bacteria and archaea, comprising phototrophs and chemolithoautotrophs. The SOX (sulfur-oxidation) system is a well-known sulfur oxidation pathway and is found in both photosynthetic and non-photosynthetic sulfur-oxidizing bacteria. Green sulfur bacteria and purple sulfur bacteria carry out anoxygenic photosynthesis with reduced sulfur compounds such as sulfide and elemental sulfur, as well as thiosulfate (in some species with the SOX system), as the electron donor for photoautotrophic growth. In some chemolithoautotrophic sulfur oxidizers (such as Thiobacillus denitrificans), it has been suggested that dissimilatory sulfur reduction enzymes operate in the reverse direction, forming a sulfur oxidation pathway from sulfite to APS and then to sulfate.

## Modules complete in this genome
* Assimilatory sulfate reduction, sulfate => H2S (M00176)
